# Ribosome - Leptospira tipperaryensis
KEGG pathway laj03010
Organism: Leptospira tipperaryensis (Prokaryotes > Bacteria > Spirochaetota > Leptospira)
Projected from a reference pathway through KEGG orthologs, so not all of it need apply to this organism.
Class: Genetic Information Processing > Translation

## Genes
* A0128_05600: 30S ribosomal protein S1 [K02945]
* A0128_06365: 30S ribosomal protein S2 [K02967]
* A0128_15770: 30S ribosomal protein S3 [K02982]
* A0128_15680: 30S ribosomal protein S4 [K02986]
* A0128_15720: 30S ribosomal protein S5 [K02988]
* A0128_07670: 30S ribosomal protein S6 [K02990]
* A0128_15825: 30S ribosomal protein S7 [K02992]
* A0128_15735: 30S ribosomal protein S8 [K02994]
* A0128_14010: 30S ribosomal protein S9 [K02996]
* A0128_15805: 30S ribosomal protein S10 [K02946]
* A0128_15685: 30S ribosomal protein S11 [K02948]
* A0128_15830: 30S ribosomal protein S12 [K02950]
* A0128_15690: 30S ribosomal protein S13 [K02952]
* A0128_06540: 30S ribosomal protein S15 [K02956]
* A0128_09905: 30S ribosomal protein S16 [K02959]
* A0128_15755: 30S ribosomal protein S17 [K02961]
* A0128_07680: 30S ribosomal protein S18 [K02963]
* A0128_15780: 30S ribosomal protein S19 [K02965]
* A0128_02085: 30S ribosomal protein S20 [K02968]
* A0128_09625: 30S ribosomal protein S21 [K02970]
* A0128_15855: 50S ribosomal protein L1 [K02863]
* rplB (A0128_15785): 50S ribosomal protein L2 [K02886]
* A0128_15800: 50S ribosomal protein L3 [K02906]
* A0128_15795: 50S ribosomal protein L4 [K02926]
* A0128_15740: 50S ribosomal protein L5 [K02931]
* A0128_15730: 50S ribosomal protein L6 [K02933]
* A0128_15845: 50S ribosomal protein L7/L12 [K02935]
* A0128_07685: 50S ribosomal protein L9 [K02939]
* A0128_15850: 50S ribosomal protein L10 [K02864]
* A0128_15860: 50S ribosomal protein L11 [K02867]
* A0128_14015: 50S ribosomal protein L13 [K02871]
* A0128_15750: 50S ribosomal protein L14 [K02874]
* A0128_15710: 50S ribosomal protein L15 [K02876]
* A0128_15765: 50S ribosomal protein L16 [K02878]
* A0128_15670: 50S ribosomal protein L17 [K02879]
* A0128_15725: 50S ribosomal protein L18 [K02881]
* A0128_09925: 50S ribosomal protein L19 [K02884]
* A0128_05530: 50S ribosomal protein L20 [K02887]
* A0128_14395: 50S ribosomal protein L21 [K02888]
* A0128_15775: 50S ribosomal protein L22 [K02890]
* A0128_15790: 50S ribosomal protein L23 [K02892]
* A0128_15745: 50S ribosomal protein L24 [K02895]
* A0128_17155: 50S ribosomal protein L25/general stress protein Ctc [K02897]
* A0128_14405: 50S ribosomal protein L27 [K02899]
* A0128_09305: 50S ribosomal protein L28 [K02902]
* A0128_15760: 50S ribosomal protein L29 [K02904]
* A0128_15715: 50S ribosomal protein L30 [K02907]
* A0128_06160: 50S ribosomal protein L31 [K02909]
* A0128_05615: 50S ribosomal protein L32 [K02911]
* A0128_20960: 50S ribosomal protein L33 [K02913]
* A0128_00805: 50S ribosomal protein L34 [K02914]
* A0128_05525: 50S ribosomal protein L35 [K02916]
* A0128_10195: 16S ribosomal RNA [K01977]
* A0128_12885: 16S ribosomal RNA [K01977]
* A0128_03840: 23S ribosomal RNA [K01980]
* A0128_13340: 23S ribosomal RNA [K01980]
* rrf (A0128_01625): 5S ribosomal RNA [K01985]
* rrf (A0128_00800): 5S ribosomal RNA [K01985]
